A KEGG organism pathway
Organism: Sphingobium amiense (Prokaryotes > Bacteria > Alphaproteobacteria > Sphingobium)
Projected from a reference pathway through KEGG orthologs, so not all of it need apply to this organism.

Genes
- SAMIE_1020620: DNA-directed RNA polymerase subunit beta [K03043; EC 2.7.7.6]
- SAMIE_1020630: DNA-directed RNA polymerase subunit beta' [K03046; EC 2.7.7.6]
- SAMIE_1035410: DNA-directed RNA polymerase subunit alpha [K03040; EC 2.7.7.6]
- SAMIE_1000490: DNA-directed RNA polymerase subunit omega [K03060; EC 2.7.7.6]

This pathway is RNA polymerase - Sphingobium amiense.
KEGG pathway sami03020
Class: Genetic Information Processing > Transcription
